Glycerophospholipid metabolism in Croceibacterium soli

Class: Membrane lipid metabolism. Proteins placed by automatic annotation (unreviewed entries).

Member: glycerol-3-phosphate dehydrogenase [NAD(P)(+)] (EC 1.1.1.94); glycerol-3-phosphate dehydrogenase (NAD(+)) (EC 1.1.1.8). Genes: gpsA (GRI75_07160, A0A6I4UR04)
  sn-glycerol 3-phosphate + NAD(+) = dihydroxyacetone phosphate + NADH + H(+) [RHEA:11092]
  sn-glycerol 3-phosphate + NADP(+) = dihydroxyacetone phosphate + NADPH + H(+) [RHEA:11096]
